# SNARE interactions in vesicular transport - Harmonia axyridis (harlequin ladybird)
KEGG pathway haxr04130
Organism: Harmonia axyridis (harlequin ladybird) (Eukaryotes > Animals > Insects > Coleoptera)
Derived from the reference map by orthology, which does not show that the pathway is active here.
Only part of this genome's gene assignments is listed here.
Class: Genetic Information Processing > Folding, sorting and degradation

Interactions and regulation (reference wiring, genes placed by orthology):
  Key: -> activation, -| inhibition, => induced expression, =| repressed expression, --- binding, -+- dissociation, ..> indirect effect, -/- lost interaction, ... state change.
  123675007 [VAMP2] -> 123680637 [STX1A]
  Ykt6 -> the complex of 123681909 [VTI1] + 123672693 [STX7]
  Sec22 -> the complex of 123679618 [SEC20] + Use1 + 123671594 [STX18]

Genes:
  123680637: syntaxin-1A-like isoform X1 [K04560]
  123672693: syntaxin 7 [K08488]
  123682755: syntaxin 16 [K08489]
  123684705: syntaxin 5 [K08490]
  123671594: syntaxin 18 [K08492]
  123681909: vesicle transport through interaction with t-SNAREs 1 [K08493]
  Gos28 (123674485): Golgi SNAP receptor complex member 1 [K08495]
  Membrin (123678510): Golgi SNAP receptor complex member 2 [K08496]
  123679618: vesicle transport protein SEC20-like isoform X1 [K08497]
  123672317: syntaxin 6 [K08498]
  Use1 (123674261): unconventional SNARE in the endoplasmic reticulum protein 1 [K08507]
  Snap29 (123676476): synaptosomal-associated protein 29 [K08509]
  Vamp7 (123684558): vesicle-associated membrane protein 7 [K08515]
  Ykt6 (123678462): synaptobrevin homolog YKT6 [K08516]
  Sec22 (123676403): vesicle transport protein SEC22 [K08517]
  123675007: synaptobrevin-1-like [K13504]
